phytosterol biosynthesis (plants)

Organism: Rosa multiflora
Source: RmultifloraCyc enzyme list, placed on PMN pathways by enzyme name (computationally predicted pathway/genome database)

Identifier: PWY-2541
Pathway class: Triterpenoid Biosynthesis; Sterol Biosynthesis
Sub-pathways: epoxysqualene biosynthesis
Linked pathways: (2E,6E)-farnesyl diphosphate -> trans, trans-farnesyl diphosphate biosynthesis; campesterol -> brassinosteroid biosynthesis II -> brassinosteroid biosynthesis I
Evidence in the reference record: experimental
References: PMID 15377227, 9927639, 15078327, 10356290, 12215500, 11319028, 12100483

Summary (from the reference record of this pathway):
General Background Sterols are isoprenoid-derived molecules that have essential functions in eukaryotes in general, and in higher plants in particular. In vertebrates cholesterol is by far the major sterol, whereas a mixture of various sterols is present in higher plants: sitosterol (usually predominant), stigmasterol, campesterol, isofucosterol, brassicasterol and cholesterol. Sterols are present in three forms: free sterols (the major form with a free 3β-hydroxyl), steryl esters and steryl glucosides. Free sterols are integral components of the membrane lipid bilayer and thus interact with some molecular species of phosphoglycero(sphingo) lipids. The extent of this interaction plays a functional role in the regulation of membrane fluidity and permeability. Sterols have also been shown to play important roles in embryonic development of vertebrates and the formation of membrane microdomains (rafts), which may constitute signaling centers for multiple pathways [PMID 11278759]. Finally, sterols are precursors of compounds with a high physiological activity such as brassinosteroids, an important class of plant hormones involved in growth and development [PMID 8602526], ecdysteroids in invertebrates [PMID 7791536] and plants, and antheridiol and oogoniols, sexual pheromones of aquatic fungi belonging to the saprolegniale class [PMID 1913877]. In plants: The sterol biosynthesis pathway is essentially linear until reaching 24-methylene lophenol, with a bifurcation downstream of this compound that results in two main pathways leading to 24-methyl- and 24-ethyl-sterols. The simplicity of this pathway is essentially due to i) the relatively high substrate specificity of most enzymes from the postsqualene segment of the biosynthetic chain and ii) to the channeling of substrates/products through microdomains of the endoplasmic reticulum [PMID 15377227]. A number of minor sterols have been detected suggesting that in addition to the main sterol biosynthesis pathway depicted here a number of side pathways exist. Those compounds remain largely undetected until sterol biosynthesis inhibitors are used or genes encoding various enzymes of the biosynthesis pathways are mutated. Our knowledge of the sterol biosynthesis pathway in plants results largely from the study of Arabidopsis thaliana mutants and through detecting the accumulated intermediates and/or functional complementation of the mutant phenotypes with wild type genes. Key Notes on the Enzymes: i) Of the many enzymes involved in the sterol biosynthesis pathway, very few have been purified to homogeneity. Nonetheless many genes encoding those proteins have been cloned in Arabidopsis and have been expressed in heterologous systems where the substrate specificity of the corresponding enzymes has been assessed (see individual comments on particular enzymes). ii) One of the major rate-limiting steps of this pathway is the C-24 methylation of cycloartenol catalyzed by sterol methyltransferases 1 (SMT1). iii) The obtusifoliol 14α-demethylase OBT14DM (CYP51) from Zea mays (corn) has been described as a major potential herbicide target.

Reactions in order:
[epoxysqualene biosynthesis]
1. 2 (2E,6E)-farnesyl diphosphate + NAD(P)H + H+ <=> squalene + 2 diphosphate + NAD(P)+ (EC 2.5.1.21; RXN-13162)
   enzyme: squalene synthase, encoded by RMU_SC0010408.1_G000010, RMU_SSC0000388.1_G000056
2. squalene + dioxygen + a reduced [NADPH-hemoprotein reductase] => (3S)-2,3-epoxy-2,3-dihydrosqualene + H2O + an oxidized [NADPH-hemoprotein reductase] (EC 1.14.14.17; SQUALENE-MONOOXYGENASE-RXN)
   enzyme: squalene,NADPH:oxygen oxidoreductase (2,3-epoxidizing), encoded by RMU_SC0005310.1_G000017, RMU_SC0000345.1_G000002, RMU_SC0017606.1_G000010, RMU_SC0000455.1_G000001, RMU_SC0018495.1_G000001, RMU_SC0018495.1_G000002, RMU_SC0006175.1_G000020, RMU_SC0006222.1_G000001, RMU_SC0020923.1_G000001, RMU_SC0000989.1_G000003, RMU_SC0006656.1_G000001, RMU_SC0006767.1_G000002, RMU_SC0006875.1_G000001, RMU_SC0024638.1_G000002, RMU_SC0024744.1_G000001, RMU_SC0001293.1_G000004, RMU_SC0001293.1_G000005, RMU_SC0001293.1_G000006, RMU_SC0001293.1_G000007, RMU_SC0001293.1_G000028, RMU_SC0031581.1_G000001, RMU_SC0032897.1_G000005, RMU_SC0033901.1_G000001, RMU_SC0001982.1_G000018, RMU_SC0001982.1_G000019, RMU_SC0037307.1_G000001, RMU_SC0038108.1_G000001, RMU_SC0041017.1_G000001, RMU_CO7985368.1_G000001, RMU_SC0008163.1_G000004, RMU_SC0002539.1_G000051, RMU_CO8117354.1_G000001, RMU_CO8129060.1_G000001, RMU_CO8143900.1_G000001, RMU_SC0003131.1_G000013, RMU_SC0003131.1_G000038, RMU_SC0003387.1_G000001, RMU_CO8230369.1_G000001, RMU_SC0009831.1_G000001, RMU_SC0009831.1_G000002, RMU_SC0009831.1_G000003, RMU_SC0009892.1_G000001, RMU_SC0010547.1_G000017, RMU_SC0004469.1_G000022, RMU_CO8341411.1_G000001, RMU_SC0004830.1_G000004, RMU_CO8365495.1_G000001, RMU_CO8367749.1_G000001, RMU_SC0004932.1_G000010, RMU_SC0012369.1_G000005, RMU_SC0012369.1_G000006, RMU_CO8422277.1_G000001, RMU_SC0013282.1_G000001
3. (3S)-2,3-epoxy-2,3-dihydrosqualene => cycloartenol (EC 5.4.99.8; CYCLOARTENOL-SYNTHASE-RXN)
   enzyme: cycloartenol synthase, encoded by RMU_SC0017689.1_G000001, RMU_SC0006431.1_G000026, RMU_SC0001468.1_G000001, RMU_SC0001548.1_G000031, RMU_SC0001548.1_G000053, RMU_SC0001796.1_G000004, RMU_SC0002070.1_G000040, RMU_SC0002116.1_G000014, RMU_SC0002312.1_G000065, RMU_CO8015556.1_G000001, RMU_SC0008532.1_G000008, RMU_SC0008546.1_G000001, RMU_SC0008546.1_G000012, RMU_SC0008678.1_G000005, RMU_SC0003239.1_G000001, RMU_SC0003929.1_G000004, RMU_SC0003929.1_G000015, RMU_CO8308753.1_G000001, RMU_CO8434809.1_G000001
4. S-adenosyl-L-methionine + cycloartenol => H+ + S-adenosyl-L-homocysteine + 24-methylenecycloartanol (EC 2.1.1.41; RXN-4021)
   no enzyme is linked to this step in the database
5. 24-methylenecycloartanol + NADH + dioxygen + H+ => 4α-hydroxymethyl,4β,14α-dimethyl-9β,19-cyclo-5α-ergost-24(24^1)-en-3β-ol + NAD+ + H2O (EC 1.14.13; RXN-11926)
   no enzyme is linked to this step in the database
6. 4α-hydroxymethyl,4β,14α-dimethyl-9β,19-cyclo-5α-ergost-24(24^1)-en-3β-ol + NADH + dioxygen + H+ => 4α-formyl,4β,14α-dimethyl-9β,19-cyclo-5α-ergost-24(24^1)-en-3β-ol + NAD+ + 2 H2O (EC 1.14.13; RXN-11925)
   no enzyme is linked to this step in the database
7. 4α-formyl,4β,14α-dimethyl-9β,19-cyclo-5α-ergost-24(24^1)-en-3β-ol + NADH + dioxygen => 4α-carboxy-4β,14α-dimethyl-9β,19-cyclo-5α-ergost-24(24^1)-en-3β-ol + NAD+ + H2O (EC 1.14.13; RXN-11927)
   no enzyme is linked to this step in the database
8. 4α-carboxy-4β,14α-dimethyl-9β,19-cyclo-5α-ergost-24(24^1)-en-3β-ol + NAD+ => cycloeucalenone + NADH + CO2 (EC 1.1.1.eh; RXN-11928)
   no enzyme is linked to this step in the database
9. cycloeucalenone + NADPH + H+ => cycloeucalenol + NADP+ (EC 1.1.1.270; RXN-11929)
   no enzyme is linked to this step in the database
10. cycloeucalenol => obtusifoliol (EC 5.5.1.9; CYCLOEUCALENOL-CYCLOISOMERASE-RXN)
   enzyme: cycloeucalenol isomerase, encoded by RMU_SC0002614.1_G000002
11. obtusifoliol + 3 dioxygen + 3 reduced [NADPH-hemoprotein reductase] => 4α-methyl-5α-ergosta-8,14,24(28)-trien-3β-ol + formate + 4 H2O + 3 oxidized [NADPH-hemoprotein reductase] + H+ (EC 1.14.14.154; 1.14.13.70-RXN)
   no enzyme is linked to this step in the database
12. 4α-methyl-5α-ergosta-8,14,24(28)-trien-3β-ol + NADPH + H+ => 4α-methyl-5α-ergosta-8,24-dien-3β-ol + NADP+ (EC 1.3.1.70; RXN-4144)
   no enzyme is linked to this step in the database
13. 4α-methyl-5α-ergosta-8,24-dien-3β-ol => 24-methylenelophenol (EC 5.3.3.5; RXN-4161)
   no enzyme is linked to this step in the database
14. S-adenosyl-L-methionine + 24-methylenelophenol => H+ + 24-ethylidenelophenol + S-adenosyl-L-homocysteine (EC 2.1.1.143; 2.1.1.143-RXN)
   enzyme: sterol 24C methyltransferase, encoded by RMU_SC0000472.1_G000013, RMU_SC0026342.1_G000001, RMU_SC0002413.1_G000008, RMU_SSC0000114.1_G000012, RMU_CO8442993.1_G000001
15. 24-ethylidenelophenol + NADH + dioxygen + H+ => 4α-hydroxymethyl-stigmasta-7,24(24^1)-dien-3β-ol + NAD+ + H2O (EC 1.14.13; RXN-11935)
   no enzyme is linked to this step in the database
16. 4α-hydroxymethyl-stigmasta-7,24(24^1)-dien-3β-ol + NADH + dioxygen + H+ => 4α-formyl-stigmasta-7,24(24^1)-dien-3β-ol + NAD+ + 2 H2O (EC 1.14.13; RXN-11936)
   no enzyme is linked to this step in the database
17. 4α-formyl-stigmasta-7,24(24^1)-dien-3β-ol + NADH + dioxygen => 4α-carboxy-stigmasta-7,24(24^1)-dien-3β-ol + NAD+ + H2O (EC 1.14.13; RXN-11937)
   no enzyme is linked to this step in the database
18. 4α-carboxy-stigmasta-7,24(24^1)-dien-3β-ol + NAD+ => avenastenone + NADH + CO2 (EC 1.1.1.eh; RXN-11938)
   no enzyme is linked to this step in the database
19. avenastenone + NADPH + H+ => avenasterol + NADP+ (EC 1.1.1.270; RXN-11939)
   no enzyme is linked to this step in the database
20. avenasterol + 2 ferrocytochrome b5 + dioxygen + 2 H+ => 5-dehydroavenasterol + 2 ferricytochrome b5 + 2 H2O (EC 1.14.19.20; RXN-4209)
   no enzyme is linked to this step in the database
21. 5-dehydroavenasterol + NADPH + H+ => isofucosterol + NADP+ (EC 1.3.1.21; RXN-4210)
   no enzyme is linked to this step in the database
22. isofucosterol => Δ24-25-sitosterol (RXN-4221)
   no enzyme is linked to this step in the database
23. Δ24-25-sitosterol + H+ + NADPH => sitosterol + NADP+ (RXN-4224)
   no enzyme is linked to this step in the database
24. sitosterol + a reduced [NADPH-hemoprotein reductase] + dioxygen => stigmasterol + an oxidized [NADPH-hemoprotein reductase] + 2 H2O (EC 1.14.19.41; RXN-4243)
   enzyme: C-22 sterol desaturase, encoded by RMU_SC0003511.1_G000020, RMU_SC0005005.1_G000004, RMU_SC0005098.1_G000016, RMU_SSC0000256.1_G000017
25. 24-methylenelophenol + dioxygen + NADH + H+ => 4α-hydroxymethyl-ergosta-7,24(24^1)-dien-3β-ol + NAD+ + H2O (EC 1.14.13; RXN-11930)
   no enzyme is linked to this step in the database
   follows step 13
26. 4α-hydroxymethyl-ergosta-7,24(24^1)-dien-3β-ol + dioxygen + NADH + H+ => 4α-formyl-ergosta-7,24(24^1)-dien-3β-ol + NAD+ + 2 H2O (EC 1.14.13; RXN-11931)
   no enzyme is linked to this step in the database
27. 4α-formyl-ergosta-7,24(24^1)-dien-3β-ol + dioxygen + NADH => 4α-carboxy-ergosta-7,24(24^1)-dien-3β-ol + NAD+ + H2O (EC 1.14.13; RXN-11932)
   no enzyme is linked to this step in the database
28. 4α-carboxy-ergosta-7,24(24^1)-dien-3β-ol + NAD+ => episterone + NADH + CO2 (EC 1.1.1.eh; RXN-11933)
   no enzyme is linked to this step in the database
29. episterone + NADPH + H+ => episterol + NADP+ (EC 1.1.1; RXN-11934)
   no enzyme is linked to this step in the database
30. episterol + dioxygen + 2 ferrocytochrome b5 + 2 H+ => ergosta-5,7,24(28)-trien-3β-ol + 2 H2O + 2 ferricytochrome b5 (EC 1.14.19.20; RXN3O-218)
   enzyme: epi-sterol-desaturase, encoded by RMU_SC0006264.1_G000012, RMU_SC0007845.1_G000002, RMU_CO8245241.1_G000001
31. ergosta-5,7,24(28)-trien-3β-ol + NADPH + H+ => 24-methylenecholesterol + NADP+ (EC 1.3.1.21; RXN-707)
   no enzyme is linked to this step in the database
32. 24-methylenecholesterol => 24-methyldesmosterol (RXN-4222)
   no enzyme is linked to this step in the database
33. 24-methyldesmosterol + a reduced two electron carrier => 24-epi-campesterol + an oxidized electron carrier (EC 1.3; RXN-8353)
   no enzyme is linked to this step in the database
34. 24-epi-campesterol + NADPH + H+ + dioxygen => brassicasterol + NADP+ + 2 H2O (EC 1.14.19.41; RXN-8352)
   no enzyme is linked to this step in the database
35. H+ + 24-methyldesmosterol + NADPH => campesterol + NADP+ (EC 1.3; RXN-708)
   no enzyme is linked to this step in the database
   follows step 32
36. campesterol + NADP+ => H+ + crinosterol + NADPH (EC 1.3.1; RXN-4242)
   no enzyme is linked to this step in the database

Genes (87): RMU_SC0010408.1_G000010, RMU_SSC0000388.1_G000056, RMU_SC0005310.1_G000017, RMU_SC0000345.1_G000002, RMU_SC0017606.1_G000010, RMU_SC0000455.1_G000001, RMU_SC0018495.1_G000001, RMU_SC0018495.1_G000002, RMU_SC0006175.1_G000020, RMU_SC0006222.1_G000001, RMU_SC0020923.1_G000001, RMU_SC0000989.1_G000003, RMU_SC0006656.1_G000001, RMU_SC0006767.1_G000002, RMU_SC0006875.1_G000001, RMU_SC0024638.1_G000002, RMU_SC0024744.1_G000001, RMU_SC0001293.1_G000004, RMU_SC0001293.1_G000005, RMU_SC0001293.1_G000006, RMU_SC0001293.1_G000007, RMU_SC0001293.1_G000028, RMU_SC0031581.1_G000001, RMU_SC0032897.1_G000005, RMU_SC0033901.1_G000001, RMU_SC0001982.1_G000018, RMU_SC0001982.1_G000019, RMU_SC0037307.1_G000001, RMU_SC0038108.1_G000001, RMU_SC0041017.1_G000001, RMU_CO7985368.1_G000001, RMU_SC0008163.1_G000004, RMU_SC0002539.1_G000051, RMU_CO8117354.1_G000001, RMU_CO8129060.1_G000001, RMU_CO8143900.1_G000001, RMU_SC0003131.1_G000013, RMU_SC0003131.1_G000038, RMU_SC0003387.1_G000001, RMU_CO8230369.1_G000001, RMU_SC0009831.1_G000001, RMU_SC0009831.1_G000002, RMU_SC0009831.1_G000003, RMU_SC0009892.1_G000001, RMU_SC0010547.1_G000017, RMU_SC0004469.1_G000022, RMU_CO8341411.1_G000001, RMU_SC0004830.1_G000004, RMU_CO8365495.1_G000001, RMU_CO8367749.1_G000001, RMU_SC0004932.1_G000010, RMU_SC0012369.1_G000005, RMU_SC0012369.1_G000006, RMU_CO8422277.1_G000001, RMU_SC0013282.1_G000001, RMU_SC0017689.1_G000001, RMU_SC0006431.1_G000026, RMU_SC0001468.1_G000001, RMU_SC0001548.1_G000031, RMU_SC0001548.1_G000053, RMU_SC0001796.1_G000004, RMU_SC0002070.1_G000040, RMU_SC0002116.1_G000014, RMU_SC0002312.1_G000065, RMU_CO8015556.1_G000001, RMU_SC0008532.1_G000008, RMU_SC0008546.1_G000001, RMU_SC0008546.1_G000012, RMU_SC0008678.1_G000005, RMU_SC0003239.1_G000001, RMU_SC0003929.1_G000004, RMU_SC0003929.1_G000015, RMU_CO8308753.1_G000001, RMU_CO8434809.1_G000001, RMU_SC0002614.1_G000002, RMU_SC0000472.1_G000013, RMU_SC0026342.1_G000001, RMU_SC0002413.1_G000008, RMU_SSC0000114.1_G000012, RMU_CO8442993.1_G000001, RMU_SC0003511.1_G000020, RMU_SC0005005.1_G000004, RMU_SC0005098.1_G000016, RMU_SSC0000256.1_G000017, RMU_SC0006264.1_G000012, RMU_SC0007845.1_G000002, RMU_CO8245241.1_G000001
